Organism: Halarsenatibacter silvermanii. Proteins placed by automatic annotation (unreviewed entries).

Other members. Genes: efp (SAMN04488692_104122, A0A1G9JYE0)

Pathway: polypeptide chain elongation (protein biosynthesis) in Halarsenatibacter silvermanii.
